Organism: Candidatus Accumulibacter aalborgensis. Proteins placed by automatic annotation (unreviewed entries).

Sub-pathway: L-glutamate from L-proline
Step 2 of 2: L-glutamate gamma-semialdehyde dehydrogenase (EC 1.2.1.88); proline dehydrogenase (EC 1.5.5.2). Genes: ACCAA_480035 (A0A1A8XSI6)
  L-glutamate 5-semialdehyde + NAD(+) + H2O = L-glutamate + NADH + 2 H(+) [RHEA:30235]
  L-proline + a quinone = (S)-1-pyrroline-5-carboxylate + a quinol + H(+) [RHEA:23784]

Pathway: L-proline degradation into L-glutamate (amino-acid degradation) in Candidatus Accumulibacter aalborgensis.
